Organism: Cucumis sativus
Source: MapMan bin assignment (MapMan store resource 536)

Genes assigned to this bin (2):
- csav3_3g001400
- csav3_3g048890

MapMan bin: Chromatin organisation > post-translational histone modification > histone methylation > JmjC-domain histone demethylase activities > histone demethylase (PKDM8)
Identifier: 12.3.1.4.6
Parent bin: Chromatin organisation > post-translational histone modification > histone methylation > JmjC-domain histone demethylase activities
